1,4-dihydroxy-2-naphthoate biosynthesis in Propioniciclava tarda

Class: Quinol/quinone metabolism. Proteins placed by automatic annotation (unreviewed entries).

Sub-pathway: 1,4-dihydroxy-2-naphthoate from chorismate
Step 2 of 7: 2-succinyl-5-enolpyruvyl-6-hydroxy-3-cyclohexene-1-carboxylic-acid synthase (EC 2.2.1.9). Genes: menD (ET996_11060, A0A4Q9KL38)
  isochorismate + 2-oxoglutarate + H(+) = 5-enolpyruvoyl-6-hydroxy-2-succinyl-cyclohex-3-ene-1-carboxylate + CO2 [RHEA:25593]
Step 4 of 7: o-succinylbenzoate synthase (EC 4.2.1.113). Genes: menC (ET996_11065, A0A4Q9KKH3)
  (1R,6R)-6-hydroxy-2-succinyl-cyclohexa-2,4-diene-1-carboxylate = 2-succinylbenzoate + H2O [RHEA:10196]
Step 6 of 7: 1,4-dihydroxy-2-naphthoyl-CoA synthase (EC 4.1.3.36). Genes: menB (ET996_13715, A0A4V2JSW0)
  2-succinylbenzoyl-CoA + H(+) = 1,4-dihydroxy-2-naphthoyl-CoA + H2O [RHEA:26562]
